DNA replication in Amphiprion ocellaris

Class: Genetic information processing. Proteins placed by automatic annotation (unreviewed entries).

Member: ribonucleoside-diphosphate reductase (EC 1.17.4.1). Genes: RRM1 (A0A3Q1AYN2)
  a 2'-deoxyribonucleoside 5'-diphosphate + [thioredoxin]-disulfide + H2O = a ribonucleoside 5'-diphosphate + [thioredoxin]-dithiol [RHEA:23252]
